Organism: Leekyejoonella antrihumi. Proteins placed by automatic annotation (unreviewed entries).

Member: UDP-glucose--hexose-1-phosphate uridylyltransferase (EC 2.7.7.12). Genes: galT (FGL98_04100, A0A563E6R4)
  alpha-D-galactose 1-phosphate + UDP-alpha-D-glucose = alpha-D-glucose 1-phosphate + UDP-alpha-D-galactose [RHEA:13989]
Member: UDP-glucose 4-epimerase (EC 5.1.3.2). Genes: galE (FGL98_04225, A0A563E7X1)
  UDP-alpha-D-glucose = UDP-alpha-D-galactose [RHEA:22168]

Pathway: galactose metabolism (carbohydrate metabolism) in Leekyejoonella antrihumi.
